Menaquinone biosynthesis in Atopomonas hussainii

Class: Quinol/quinone metabolism. Proteins placed by automatic annotation (unreviewed entries).

Sub-pathway: menaquinol from 1,4-dihydroxy-2-naphthoate
Step 2 of 2: demethylmenaquinone methyltransferase (EC 2.1.1.163); 2-methoxy-6-polyprenyl-1,4-benzoquinol methylase (EC 2.1.1.201). Genes: ubiE (SAMN05216214_11051, A0A1H7NXH7)
  a 2-demethylmenaquinol + S-adenosyl-L-methionine = a menaquinol + S-adenosyl-L-homocysteine + H(+) [RHEA:42640]
  a 2-methoxy-6-(all-trans-polyprenyl)benzene-1,4-diol + S-adenosyl-L-methionine = a 5-methoxy-2-methyl-3-(all-trans-polyprenyl)benzene-1,4-diol + S-adenosyl-L-homocysteine + H(+) [RHEA:28286]
